Insect hormone biosynthesis - Drosophila serrata
KEGG pathway dsr00981
Organism: Drosophila serrata (Eukaryotes > Animals > Insects > Diptera)
Derived from the reference map by orthology, which does not show that the pathway is active here.
Class: Metabolism > Metabolism of terpenoids and polyketides

Molting hormone biosynthesis, insects, 2,22,25-trideoxyecdysone => ecdysone => 20-hydroxyecdysone (module M01013, complete in this genome)
Step 1: 2,22,25-Trideoxyecdysone <=> 2,22-Dideoxyecdysone (R08133, EC 1.14.-.-). Catalysed by ecdysteroid 25-hydroxylase: phtm (110181858).
Step 2: 2,22-Dideoxyecdysone => 2-Deoxyecdysone. 2,22-Dideoxyecdysone + Oxygen + 2 Reduced adrenal ferredoxin + 2 H+ <=> 2-Deoxyecdysone + 2 Oxidized adrenal ferredoxin + H2O (R08134, EC 1.14.15.44). Catalysed by 3-dehydro-2,22-dideoxyecdysone 22-hydroxylase: dib (110178636).
Step 3: 2-Deoxyecdysone <=> Ecdysone (R08135, EC 1.14.-.-). Catalysed by ecdysteroid 2-hydroxylase: sad (110188599).
Step 4: Ecdysone => 20-Hydroxyecdysone. Ecdysone + Reduced acceptor + Oxygen <=> 20-Hydroxyecdysone + Acceptor + H2O (R02374, EC 1.14.99.22). Catalysed by ecdysone 20-monooxygenase: shd (110182778).

Juvenile hormone biosynthesis, insects, farnesyl-PP => juvenile hormone III (module M01047, partly present)
Step 1: trans,trans-Farnesyl diphosphate => (2E,6E)-Farnesol. trans,trans-Farnesyl diphosphate + 2 H2O <=> (2E,6E)-Farnesol + 2 Orthophosphate (R08144, EC 3.1.3.-). Catalysed by farnesyl diphosphate phosphatase: 110179111, 110181695, 110181696.
Step 2: (2E,6E)-Farnesol => 2-trans,6-trans-Farnesal. (2E,6E)-Farnesol + NADP+ <=> 2-trans,6-trans-Farnesal + NADPH + H+ (R03264, EC 1.1.1.216). Catalysed by NADP+-dependent farnesol dehydrogenase: Antdh (110176041), 110180365, 110180367, 110182109, 110182689, 110187933, 110188271, 110189572, 110190274.
Step 3: 2-trans,6-trans-Farnesal => Farnesoic acid. 2-trans,6-trans-Farnesal + NAD+ + H2O <=> Farnesoic acid + NADH + H+ (R08146, EC 1.2.1.3). Catalysed by aldehyde dehydrogenase (NAD+): Aldh (110183748), 110186575.
Step 4: Farnesoic acid => Methyl farnesoate. Farnesoic acid + S-Adenosyl-L-methionine <=> Methyl farnesoate + S-Adenosyl-L-homocysteine (R08147, EC 2.1.1.325). Catalysed by juvenile hormone-III synthase: jhamt (110181192).
Step 5: Methyl farnesoate => Juvenile hormone III. Reaction R08148. No gene is listed for this step.
Step 6: From the product of step 3: Farnesoic acid => Juvenile hormone III acid. Reaction R10925. No gene is listed for this step.
Step 7: Juvenile hormone III acid => Juvenile hormone III. Juvenile hormone III acid + S-Adenosyl-L-methionine <=> Juvenile hormone III + S-Adenosyl-L-homocysteine (R08151, EC 2.1.1.325). Catalysed by juvenile hormone-III synthase: jhamt.

Further reactions
Juvenile hormone III => Juvenile hormone III acid. Juvenile hormone III + H2O <=> Juvenile hormone III acid + Methanol (R08149, EC 3.1.1.59). Catalysed by juvenile-hormone esterase: Jhe (110188938).
Juvenile hormone III acid => (10S)-Juvenile hormone III acid diol. Juvenile hormone III acid + H2O <=> (10S)-Juvenile hormone III acid diol (R08152). Catalysed by juvenile hormone epoxide hydrolase: Jheh2 (110184036), Jheh3 (110184054), Jheh1 (110184059).
Juvenile hormone III => (10S)-Juvenile hormone III diol. Juvenile hormone III + H2O <=> (10S)-Juvenile hormone III diol (R08153). Catalysed by juvenile hormone epoxide hydrolase: Jheh2, Jheh3, Jheh1.
(10S)-Juvenile hormone III diol => (10S)-Juvenile hormone III acid diol. (10S)-Juvenile hormone III diol + H2O <=> (10S)-Juvenile hormone III acid diol + Methanol (R08150, EC 3.1.1.59). Catalysed by juvenile-hormone esterase: Jhe.
Ecdysone => 3-Dehydroecdysone. Ecdysone + Oxygen <=> 3-Dehydroecdysone + Hydrogen peroxide (R02373, EC 1.1.3.16). Catalysed by ecdysone oxidase: Eo (110187124).
20-Hydroxyecdysone <=> 20,26-Dihydroxyecdysone (R08143, EC 1.14.-.-). Catalysed by 26-hydroxylase: Cyp18a1 (110181859).
Cholesterol => 7-Dehydrocholesterol. Cholesterol + Oxygen + NADH + H+ <=> 7-Dehydrocholesterol + NAD+ + 2 H2O (R11007, EC 1.14.19.21). Catalysed by cholesterol 7-desaturase: nvd (110187751).
7-Dehydrocholesterol <=> 14alpha-Hydroxy-5beta-cholest-7-ene-3,6-dione (R08132). Catalysed by cytochrome P450 family 307 subfamily A: spo (110176135).
14alpha-Hydroxy-5beta-cholest-7-ene-3,6-dione <=> 2,22-Dideoxy-3-dehydroecdysone (R08136, EC 1.14.-.-). Catalysed by ecdysteroid 25-hydroxylase: phtm.
2,22-Dideoxy-3-dehydroecdysone => 3-Dehydro-2-deoxyecdysone. 2,22-Dideoxy-3-dehydroecdysone + Oxygen + 2 Reduced adrenal ferredoxin + 2 H+ <=> 3-Dehydro-2-deoxyecdysone + 2 Oxidized adrenal ferredoxin + H2O (R08138, EC 1.14.15.44). Catalysed by 3-dehydro-2,22-dideoxyecdysone 22-hydroxylase: dib.
3-Dehydro-2-deoxyecdysone <=> 3-Dehydroecdysone (R08139, EC 1.14.-.-). Catalysed by ecdysteroid 2-hydroxylase: sad.
Cholesterol => 7-Dehydrocholesterol. Cholesterol + Oxygen + NADPH + H+ <=> 7-Dehydrocholesterol + NADP+ + 2 H2O (R11008, EC 1.14.19.21). Catalysed by cholesterol 7-desaturase: nvd.

Modules complete in this genome
Molting hormone biosynthesis, insects, 2,22,25-trideoxyecdysone => ecdysone => 20-hydroxyecdysone (M01013)
